Pathway: Amino sugar and nucleotide sugar metabolism - Sciurus vulgaris (Eurasian red squirrel)
KEGG pathway svul00520
Organism: Sciurus vulgaris (Eurasian red squirrel)
Genes are placed on KEGG's reference pathway by orthology. The organism may not use every step.
Only part of this genome's gene assignments is listed here.
Class: Metabolism > Glycan biosynthesis and metabolism

UDP-Glc biosynthesis, Glc => UDP-Glc (module M00549, complete in this genome):
(1) alpha-D-Glucose => alpha-D-Glucose 6-phosphate. ATP + alpha-D-Glucose <=> ADP + alpha-D-Glucose 6-phosphate (R01786, EC 2.7.1.1). Catalysed by hexokinase: HK2 (306643978), ACX6B4_017136 (306654704), HKDC1 (306658613), HK1 (306658616), HK3 (306663959).
(2) alpha-D-Glucose 6-phosphate <=> D-Glucose 1-phosphate. D-Glucose 1-phosphate <=> alpha-D-Glucose 6-phosphate (R00959, EC 5.4.2.2). Catalysed by phosphoglucomutase: PGM1 (306658067).
(3) D-Glucose 1-phosphate <=> UDP-glucose. Reaction R00289.

GDP-Man biosynthesis, Man => GDP-Man (module M01015, complete in this genome):
(1) D-Mannose => D-Mannose 6-phosphate. ATP + D-Mannose <=> ADP + D-Mannose 6-phosphate (R01326, EC 2.7.1.1). Catalysed by hexokinase: HK2, ACX6B4_017136, HKDC1, HK1, HK3.
(2) D-Mannose 6-phosphate <=> D-Mannose 1-phosphate (R01818, EC 5.4.2.8). Catalysed by phosphomannomutase: ACX6B4_004028 (306641596), PMM1 (306661897).
(3) D-Mannose 1-phosphate <=> GDP-mannose. Reaction R00885.

Further reactions:
N-Acetyl-alpha-D-glucosamine 1-phosphate => UDP-N-acetyl-alpha-D-glucosamine. UTP + N-Acetyl-alpha-D-glucosamine 1-phosphate <=> Diphosphate + UDP-N-acetyl-alpha-D-glucosamine (R00416, EC 2.7.7.23). Catalysed by UDP-N-acetylglucosamine/UDP-N-acetylgalactosamine diphosphorylase: UAP1L1 (306645254), UAP1 (306659519).
N-Acetyl-alpha-D-galactosamine 1-phosphate <=> UDP-N-acetyl-D-galactosamine. UTP + N-Acetyl-alpha-D-galactosamine 1-phosphate <=> Diphosphate + UDP-N-acetyl-D-galactosamine (R10183, EC 2.7.7.83). Catalysed by UDP-N-acetylglucosamine/UDP-N-acetylgalactosamine diphosphorylase: UAP1L1, UAP1.
UDP-glucose => UDP-glucuronate. UDP-glucose + H2O + 2 NAD+ <=> UDP-glucuronate + 2 NADH + 2 H+ (R00286, EC 1.1.1.22). Catalysed by UDPglucose 6-dehydrogenase: UGDH (306669047).
UDP-glucose <=> UDP-alpha-D-galactose (R00291, EC 5.1.3.2). Catalysed by UDP-glucose 4-epimerase: GALE (306641176).
L-Fucose 1-phosphate <=> GDP-L-fucose. GTP + L-Fucose 1-phosphate <=> Diphosphate + GDP-L-fucose (R01951, EC 2.7.7.30). Catalysed by fucose-1-phosphate guanylyltransferase: FPGT (306655007).
Chitin => N-Acetyl-D-glucosamine. Chitin + H2O <=> N-Acetyl-D-glucosamine + Chitin (R01206, EC 3.2.1.14). Catalysed by chitinase: ACX6B4_026448 (306664016), ACX6B4_028980 (306666548).
N-Acetyl-D-mannosamine => N-Acetyl-D-mannosamine 6-phosphate. ATP + N-Acetyl-D-mannosamine <=> ADP + N-Acetyl-D-mannosamine 6-phosphate (R02705, EC 2.7.1.60). Catalysed by bifunctional UDP-N-acetylglucosamine 2-epimerase / N-acetylmannosamine kinase: GNE (306645609).
D-Glucosamine => D-Glucosamine 6-phosphate. ATP + D-Glucosamine <=> ADP + D-Glucosamine 6-phosphate (R01961, EC 2.7.1.1). Catalysed by hexokinase: HK2, ACX6B4_017136, HKDC1, HK1, HK3.
Chitin => Chitobiose. Chitin + H2O <=> Chitobiose + Chitin (R02334, EC 3.2.1.14). Catalysed by chitinase: ACX6B4_026448, ACX6B4_028980.
D-Fructose => D-Fructose 6-phosphate. ATP + D-Fructose <=> ADP + D-Fructose 6-phosphate (R00760, EC 2.7.1.1). Catalysed by hexokinase: HK2, ACX6B4_017136, HKDC1, HK1, HK3.

Modules complete in this genome:
UDP-Glc biosynthesis, Glc => UDP-Glc (M00549)
UDP-GlcNAc biosynthesis, GlcNAc => UDP-GlcNAc (M01003)
GDP-Man biosynthesis, Man => GDP-Man (M01015)
GDP-Man biosynthesis, Fru-6P => GDP-Man (M01000)
